Pyridoxal 5'-phosphate salvage in Aspergillus brasiliensis CBS 101740

Class: Cofactor metabolism. Proteins placed by automatic annotation (unreviewed entries).

Other members. Genes: ASPBRDRAFT_50101 (A0A1L9UZQ1)
